Organism: Flavobacterium cyanobacteriorum. Proteins placed by automatic annotation (unreviewed entries).

Member: pyruvate, water dikinase (EC 2.7.9.2). Genes: CHU92_03690 (A0A255ZNI0)
  pyruvate + ATP + H2O = phosphoenolpyruvate + AMP + phosphate + 2 H(+) [RHEA:11364]
Member: glucose-6-phosphate isomerase (EC 5.3.1.9). Genes: pgi (CHU92_12405, A0A255YXI9)
  alpha-D-glucose 6-phosphate = beta-D-fructose 6-phosphate [RHEA:11816]
Member: triose-phosphate isomerase (EC 5.3.1.1). Genes: tpiA (CHU92_13340, A0A255YVC0)
  D-glyceraldehyde 3-phosphate = dihydroxyacetone phosphate [RHEA:18585]
Member: phosphoenolpyruvate carboxykinase (ATP) (EC 4.1.1.49). Genes: pckA (CHU92_11545, A0A255YZR1)
  oxaloacetate + ATP = phosphoenolpyruvate + ADP + CO2 [RHEA:18617]

Pathway: gluconeogenesis (carbohydrate biosynthesis) in Flavobacterium cyanobacteriorum.
